Chlorella Ohadii GEM (fayazsoleymani/c_ohadii_GEM): Porphyrin metabolism
Organism: Chlorella ohadii
6 reactions and 20 genes.

- 71-hydroxychlorophyll a + NADP+ => chlorophyll b + H+ + NADPH in the chloroplast. 7(1)-hydroxychlorophyll-a:NADP+ oxidoreductase, encoded by KAI7837531.1 or KAI7837532.1 or KAI7835635.1 or KAI7844522.1 or KAI7843091.1 or KAI7836103.1.
- Geranylgeranyl bacteriochlorophyllide b + 3 H+ + 3 NADPH => Bacteriochlorophyll b + 3 NADP+ in the chloroplast. bacteriochlorophyll-b:NADP+ oxidoreductase (geranylgeranyl-reducing), encoded by KAI7845337.1.
- acetyl-CoA + malonyl-CoA => Dodecanoyl-[acyl-carrier protein] in the mitochondrion. R11671, encoded by KAI7836863.1 or (KAI7841105.1 and KAI7843773.1) or KAI7835503.1 or KAI7839353.1 or KAI7840079.1 or KAI7840656.1 or KAI7842249.1 or KAI7843055.1.
- succinyl-CoA => (R)-methylmalonyl-CoA in the mitochondrion. methylmalonyl-CoA mutase (EC 5.4.99.2), encoded by KAI7837599.1.
- 3'-Phosphoadenylylselenate + ADP => ATP + adenosine 5'-phosphoselenate in the chloroplast. ATP:adenylylsulfate 3'-phosphotransferase, encoded by KAI7839659.1 or KAI7839658.1.
- H2O + NADP+ + 4-Aminobutanal => 2 H+ + NADPH + GABA in the endoplasmicReticulum. RXN-14209_endoplasmicReticulum, encoded by KAI7843680.1. Closed in the default model.

Genes: KAI7837531.1, KAI7837532.1, KAI7835635.1, KAI7844522.1, KAI7843091.1, KAI7836103.1, KAI7845337.1, KAI7836863.1, KAI7841105.1, KAI7843773.1, KAI7835503.1, KAI7839353.1, KAI7840079.1, KAI7840656.1, KAI7842249.1, KAI7843055.1, KAI7837599.1, KAI7839659.1, KAI7839658.1, KAI7843680.1